NAD(+) biosynthesis in Pollutimonas subterranea

Class: Cofactor biosynthesis. Proteins placed by automatic annotation (unreviewed entries).

Sub-pathway: iminoaspartate from L-aspartate (dehydrogenase route)
Step 1 of 1: aspartate dehydrogenase (EC 1.4.1.21). Genes: nadX (CR159_06005, A0A2N4U6E5)
  L-aspartate + NAD(+) + H2O = oxaloacetate + NH4(+) + NADH + H(+) [RHEA:11788]
  L-aspartate + NADP(+) + H2O = oxaloacetate + NH4(+) + NADPH + H(+) [RHEA:11784]

Sub-pathway: nicotinate D-ribonucleotide from nicotinate
Step 1 of 1: nicotinate phosphoribosyltransferase (EC 6.3.4.21). Genes: pncB (CR159_01365, A0A2N4U9K4)
  5-phospho-alpha-D-ribose 1-diphosphate + nicotinate + ATP + H2O = nicotinate beta-D-ribonucleotide + ADP + phosphate + diphosphate [RHEA:36163]

Sub-pathway: quinolinate from L-kynurenine
Step 2 of 3: kynureninase (EC 3.7.1.3). Genes: kynU (CR159_12935, A0A2N4U3D2)
  L-kynurenine + H2O = anthranilate + L-alanine + H(+) [RHEA:16813]
  3-hydroxy-L-kynurenine + H2O = 3-hydroxyanthranilate + L-alanine + H(+) [RHEA:25143]

Sub-pathway: nicotinate D-ribonucleotide from quinolinate
Step 1 of 1: nicotinate-nucleotide diphosphorylase (carboxylating) (EC 2.4.2.19). Genes: CR159_13690 (A0A2N4U2V1)
  nicotinate beta-D-ribonucleotide + CO2 + diphosphate = quinolinate + 5-phospho-alpha-D-ribose 1-diphosphate + 2 H(+) [RHEA:12733]

Sub-pathway: deamido-NAD(+) from nicotinate D-ribonucleotide
Step 1 of 1: nicotinate-nucleotide adenylyltransferase (EC 2.7.7.18). Genes: nadD (CR159_19135, A0A2N4TZV1)
  nicotinate beta-D-ribonucleotide + ATP + H(+) = deamido-NAD(+) + diphosphate [RHEA:22860]

Sub-pathway: NAD(+) from deamido-NAD(+) (ammonia route)
Step 1 of 1: NAD(+) synthase (EC 6.3.1.5). Genes: nadE (CR159_06805, A0A2N4U722)
  deamido-NAD(+) + NH4(+) + ATP = AMP + diphosphate + NAD(+) + H(+) [RHEA:21188]
